# External stimuli response > symbiont > symbiosis signalling pathway > CCaMK-IPD3 kinase complex > component IPD3/CYCLOPS

Organism: Pisum sativum
Source: MapMan bin assignment (PLAZA 5.0)

Genes assigned to this bin (1):
- Psat2g142200

Identifier: 26.10.1.5.2
Parent bin: External stimuli response > symbiont > symbiosis signalling pathway > CCaMK-IPD3 kinase complex
